# RNA biosynthesis > transcriptional regulation > transcription factor (ELF3)

Organism: Amborella trichopoda
Source: MapMan bin assignment (PLAZA 5.0)

Genes assigned to this bin (1):
- ATR0789G042

Identifier: 15.5.27
Parent bin: RNA biosynthesis > transcriptional regulation
